Pathway: Lysine degradation - Shigella boydii CDC 3083-94 (serotype 18)
KEGG pathway sbc00310
Organism: Shigella boydii CDC 3083-94 (serotype 18) (Prokaryotes > Bacteria > Enterobacteria > Shigella)
Genes are placed on KEGG's reference pathway by orthology. The organism may not use every step.
Class: Metabolism > Amino acid metabolism

Reactions
- Glutarate + 2-Oxoglutarate => (S)-2-Hydroxyglutarate + Succinate. Glutarate + 2-Oxoglutarate + Oxygen <=> (S)-2-Hydroxyglutarate + Succinate + CO2 (R12216, EC 1.14.11.64). Catalysed by glutarate dioxygenase: SbBS512_E3222.
- (S)-2-Hydroxyglutarate => 2-Oxoglutarate. (S)-2-Hydroxyglutarate + Quinone <=> 2-Oxoglutarate + Hydroquinone (R12217, EC 1.1.5.13). Catalysed by (S)-2-hydroxyglutarate dehydrogenase: SbBS512_E3221.
- Crotonoyl-CoA => (S)-3-Hydroxybutanoyl-CoA. (S)-3-Hydroxybutanoyl-CoA <=> Crotonoyl-CoA + H2O (R03026, EC 4.2.1.17). Catalysed by 3-hydroxyacyl-CoA dehydrogenase / enoyl-CoA hydratase / 3-hydroxybutyryl-CoA epimerase: fadJ (SbBS512_E2721); 3-hydroxyacyl-CoA dehydrogenase / enoyl-CoA hydratase / 3-hydroxybutyryl-CoA epimerase / enoyl-CoA isomerase: fadB (SbBS512_E4316).
- (S)-3-Hydroxybutanoyl-CoA <=> Acetoacetyl-CoA. (S)-3-Hydroxybutanoyl-CoA + NAD+ <=> Acetoacetyl-CoA + NADH + H+ (R01975, EC 1.1.1.35). Catalysed by 3-hydroxyacyl-CoA dehydrogenase / enoyl-CoA hydratase / 3-hydroxybutyryl-CoA epimerase: fadJ; 3-hydroxyacyl-CoA dehydrogenase / enoyl-CoA hydratase / 3-hydroxybutyryl-CoA epimerase / enoyl-CoA isomerase: fadB.
- Acetoacetyl-CoA => Acetyl-CoA. 2 Acetyl-CoA <=> CoA + Acetoacetyl-CoA (R00238, EC 2.3.1.9). Catalysed by acetyl-CoA C-acetyltransferase: SbBS512_E3016.
- L-Lysine <=> D-Lysine (R00460, EC 5.1.1.10). Catalysed by amino-acid racemase: SbBS512_E3023.
- 2-Oxoadipate => (R)-2-Hydroxyglutarate. 2-Oxoadipate + Oxygen <=> (R)-2-Hydroxyglutarate + CO2 (R13011, EC 1.13.11.93). Catalysed by 2-oxoadipate dioxygenase/decarboxylase: SbBS512_E1648.
- (R)-2-Hydroxyglutarate <=> 2-Oxoglutarate (R13036, EC 1.1.-.-). Catalysed by (R)-2-hydroxyglutarate dehydrogenase: SbBS512_E1888.
- [Dihydrolipoyllysine-residue succinyltransferase] S-glutaryldihydrolipoyllysine => Glutaryl-CoA. Glutaryl-CoA + Enzyme N6-(dihydrolipoyl)lysine <=> CoA + [Dihydrolipoyllysine-residue succinyltransferase] S-glutaryldihydrolipoyllysine (R02571, EC 2.3.1.61). Catalysed by 2-oxoglutarate dehydrogenase E2 component (dihydrolipoamide succinyltransferase): sucB (SbBS512_E0646).
- Enzyme N6-(dihydrolipoyl)lysine => Enzyme N6-(lipoyl)lysine. Enzyme N6-(dihydrolipoyl)lysine + NAD+ <=> Enzyme N6-(lipoyl)lysine + NADH + H+ (R07618, EC 1.8.1.4). Catalysed by dihydrolipoyl dehydrogenase: lpdA (SbBS512_E0109).
- L-Lysine => Cadaverine. L-Lysine <=> Cadaverine + CO2 (R00462, EC 4.1.1.18). Catalysed by lysine decarboxylase: ldcC1 (SbBS512_E0179).
